Target: Kctd14
Organism: Rattus norvegicus (translated from human by orthology)
Evidence: text mining, prediction, high-throughput screens or automatic expansion of pathway diagrams; not curated as such by hand
Identifier: F1M0C4

Text-mined or predicted regulation:
- Transcription factors without a cited paper, each regulates transcription of Kctd14: Egr1, Mitf [PAZAR, DoRothEA confidence D]; F7EYG9, Irf9, Nr5a2 [ReMap, DoRothEA confidence D]